Isoprenoid biosynthesis in Granulosicoccus antarcticus IMCC3135

Genome GCF_002215215.1 (Gammaproteobacteria); 12 of 18 orthologous groups present.

- GlpA, Glycerol-3-phosphate dehydrogenase (COG0578; EC 1.1.5.3): IMCC3135_RS02265 (WP_088916105.1, 509 aa), IMCC3135_RS28085 (WP_088920610.1, 554 aa)
- GpsA, Glycerol-3-phosphate dehydrogenase (COG0240; EC 1.1.1.94): IMCC3135_RS08700 (WP_088921753.1, 341 aa)
- DAK1, Dihydroxyacetone kinase (COG2376; EC 2.7.1.29;EC 2.7.1.121): IMCC3135_RS18605 (WP_088918976.1, 543 aa)
- Idi, Isopentenyldiphosphate isomerase (COG1443; EC 5.3.3.2): IMCC3135_RS07840 (WP_088917103.1, 167 aa), IMCC3135_RS09315 (WP_088917359.1, 192 aa), IMCC3135_RS12150 (WP_088917852.1, 195 aa)
- LldD, Isopentenyl-diphosphate delta-isomerase (COG1304; EC 5.3.3.2): IMCC3135_RS10705 (WP_269467051.1, 137 aa), IMCC3135_RS15435 (WP_205738062.1, 371 aa), IMCC3135_RS25490 (WP_088920151.1, 384 aa), IMCC3135_RS25735 (WP_088920194.1, 374 aa)
- Dxr, 1-deoxy-D-xylulose 5-phosphate reductoisomerase (COG0743; EC 1.1.1.267): IMCC3135_RS25210 (WP_088920110.1, 394 aa)
- IspA, Geranylgeranyl pyrophosphate synthase (COG0142; EC 2.5.1.10): IMCC3135_RS01665 (WP_169727567.1, 327 aa), IMCC3135_RS29740 (WP_088920888.1, 308 aa)
- IspD, 2-C-methyl-D-erythritol 4-phosphate cytidylyltransferase (COG1211; EC 2.7.7.60): IMCC3135_RS07595 (WP_088917062.1, 241 aa), IMCC3135_RS23490 (WP_088919810.1, 238 aa)
- IspE, 4-diphosphocytidyl-2-C-methyl-D-erythritol 2-phosphate synthase (COG1947; EC 2.7.1.148): IMCC3135_RS10520 (WP_088917568.1, 280 aa)
- IspF, 2-C-methyl-D-erythritol 2,4-cyclodiphosphate synthase (COG0245; EC 4.6.1.12): IMCC3135_RS23485 (WP_088919809.1, 165 aa)
- IspG, 4-hydroxy-3-methylbut-2-enyl diphosphate synthase IspG/GcpE (COG0821; EC 1.17.7.1;EC 1.17.7.3): IMCC3135_RS24865 (WP_088920048.1, 405 aa)
- IspH, 4-Hydroxy-3-methylbut-2-enyl diphosphate reductase IspH (COG0761; EC 1.17.7.4): IMCC3135_RS01600 (WP_088915991.1, 317 aa)
Not found in this genome: GldA (COG0371), PksG (COG3425), HMG1 (COG1257), ERG12 (COG1577), ERG8 (COG3890), MVD1 (COG3407)
